Glycolysis / Gluconeogenesis - Chitinophaga oryzae
KEGG pathway coy00010
Organism: Chitinophaga oryzae (Prokaryotes > Bacteria > Bacteroidota > Chitinophaga)
Derived from the reference map by orthology, which does not show that the pathway is active here.
Class: Metabolism > Carbohydrate metabolism

[Glycolysis (Embden-Meyerhof pathway), glucose => pyruvate (module M00001, complete in this genome)]
(1) alpha-D-Glucose => alpha-D-Glucose 6-phosphate. ATP + alpha-D-Glucose <=> ADP + alpha-D-Glucose 6-phosphate (R01786, EC 2.7.1.2). Catalysed by glucokinase: glk (HF329_08840); glucokinase: HF329_00260, HF329_31645.
(2) alpha-D-Glucose 6-phosphate <=> D-Fructose 6-phosphate (R13199, EC 5.3.1.9). Catalysed by glucose-6-phosphate isomerase: pgi (HF329_07825).
(3) D-Fructose 6-phosphate => D-Fructose 1,6-bisphosphate. ATP + D-Fructose 6-phosphate <=> ADP + D-Fructose 1,6-bisphosphate (R00756, EC 2.7.1.11). Catalysed by 6-phosphofructokinase 1: pfkA (HF329_33440); 6-phosphofructokinase 2: HF329_04545.
(4) D-Fructose 1,6-bisphosphate <=> Glycerone phosphate + D-Glyceraldehyde 3-phosphate (R01068, EC 4.1.2.13). Catalysed by fructose-bisphosphate aldolase, class II: HF329_04575, fbaA (HF329_06735); fructose-bisphosphate aldolase, class I: HF329_15250.
(5) Glycerone phosphate <=> D-Glyceraldehyde 3-phosphate. D-Glyceraldehyde 3-phosphate <=> Glycerone phosphate (R01015, EC 5.3.1.1). Catalysed by triosephosphate isomerase (TIM): HF329_16000, HF329_16555.
(6) D-Glyceraldehyde 3-phosphate <=> 3-Phospho-D-glyceroyl phosphate. D-Glyceraldehyde 3-phosphate + Orthophosphate + NAD+ <=> 3-Phospho-D-glyceroyl phosphate + NADH + H+ (R01061, EC 1.2.1.12). Catalysed by glyceraldehyde 3-phosphate dehydrogenase (phosphorylating): gap (HF329_20165), gap (HF329_22325).
(7) 3-Phospho-D-glyceroyl phosphate <=> 3-Phospho-D-glycerate. ATP + 3-Phospho-D-glycerate <=> ADP + 3-Phospho-D-glyceroyl phosphate (R01512, EC 2.7.2.3). Catalysed by phosphoglycerate kinase: HF329_22330.
(8) 3-Phospho-D-glycerate <=> 2-Phospho-D-glycerate. 2-Phospho-D-glycerate <=> 3-Phospho-D-glycerate (R01518, EC 5.4.2.12). Catalysed by 2,3-bisphosphoglycerate-independent phosphoglycerate mutase: HF329_26785.
(9) 2-Phospho-D-glycerate <=> Phosphoenolpyruvate. 2-Phospho-D-glycerate <=> Phosphoenolpyruvate + H2O (R00658, EC 4.2.1.11). Catalysed by enolase 1/2/3: eno (HF329_23070).
(10) Phosphoenolpyruvate => Pyruvate. ATP + Pyruvate <=> ADP + Phosphoenolpyruvate (R00200, EC 2.7.1.40). Catalysed by pyruvate kinase: pyk (HF329_33435).

[Gluconeogenesis, oxaloacetate => fructose-6P (module M00003, complete in this genome)]
(1) Oxaloacetate => Phosphoenolpyruvate. ATP + Oxaloacetate <=> ADP + Phosphoenolpyruvate + CO2 (R00341, EC 4.1.1.49). Catalysed by phosphoenolpyruvate carboxykinase (ATP): pckA (HF329_30160).
(2) Phosphoenolpyruvate <=> 2-Phospho-D-glycerate. Reaction R00658 (eno), as in step 9 of module M00001.
(3) 2-Phospho-D-glycerate <=> 3-Phospho-D-glycerate. Reaction R01518 (HF329_26785), as in step 8 of module M00001.
(4) 3-Phospho-D-glycerate <=> 3-Phospho-D-glyceroyl phosphate. Reaction R01512 (HF329_22330), as in step 7 of module M00001.
(5) 3-Phospho-D-glyceroyl phosphate <=> D-Glyceraldehyde 3-phosphate. Reaction R01061 (gap), as in step 6 of module M00001.
(6) D-Glyceraldehyde 3-phosphate <=> Glycerone phosphate. Reaction R01015 (HF329_16000, HF329_16555), as in step 5 of module M00001.
(7) Glycerone phosphate + D-Glyceraldehyde 3-phosphate <=> D-Fructose 1,6-bisphosphate. Reaction R01068 (HF329_04575, fbaA, HF329_15250), as in step 4 of module M00001.
(8) D-Fructose 1,6-bisphosphate => D-Fructose 6-phosphate. D-Fructose 1,6-bisphosphate + H2O <=> D-Fructose 6-phosphate + Orthophosphate (R00762, EC 3.1.3.11). Catalysed by fructose-1,6-bisphosphatase I: fbp (HF329_02665).

[Pyruvate oxidation, pyruvate => acetyl-CoA (module M00307, complete in this genome)]
(1) Pyruvate + Thiamin diphosphate => 2-(alpha-Hydroxyethyl)thiamine diphosphate. Pyruvate + Thiamin diphosphate <=> 2-(alpha-Hydroxyethyl)thiamine diphosphate + CO2 (R00014, EC 1.2.4.1). Catalysed by pyruvate dehydrogenase E1 component subunit alpha: pdhA (HF329_08060); pyruvate dehydrogenase E1 component subunit beta: HF329_32660.
(2) 2-(alpha-Hydroxyethyl)thiamine diphosphate + Enzyme N6-(lipoyl)lysine <=> [Dihydrolipoyllysine-residue acetyltransferase] S-acetyldihydrolipoyllysine + Thiamin diphosphate (R03270, EC 1.2.4.1). Catalysed by pyruvate dehydrogenase E1 component subunit alpha: pdhA; pyruvate dehydrogenase E1 component subunit beta: HF329_32660.
(3) [Dihydrolipoyllysine-residue acetyltransferase] S-acetyldihydrolipoyllysine <=> Acetyl-CoA + Enzyme N6-(dihydrolipoyl)lysine. Acetyl-CoA + Enzyme N6-(dihydrolipoyl)lysine <=> CoA + [Dihydrolipoyllysine-residue acetyltransferase] S-acetyldihydrolipoyllysine (R02569, EC 2.3.1.12). Catalysed by pyruvate dehydrogenase E2 component (dihydrolipoyllysine-residue acetyltransferase): HF329_29485.
* Alternative to steps 1-3: Pyruvate => Acetyl-CoA. Pyruvate + CoA + NAD+ <=> Acetyl-CoA + CO2 + NADH + H+ (R00209, EC 1.2.1.104). Catalysed by pyruvate dehydrogenase E1 component subunit alpha: pdhA; pyruvate dehydrogenase E1 component subunit beta: HF329_32660; dihydrolipoyl dehydrogenase: lpdA (HF329_10515), lpdA (HF329_16300); pyruvate dehydrogenase E2 component (dihydrolipoyllysine-residue acetyltransferase): HF329_29485. Alternatively: 2 Reduced ferredoxin + Acetyl-CoA + CO2 + 2 H+ <=> 2 Oxidized ferredoxin + Pyruvate + CoA (R01196, EC 1.2.7.11). Catalysed by 2-oxoglutarate/2-oxoacid ferredoxin oxidoreductase subunit alpha: HF329_23105; 2-oxoglutarate/2-oxoacid ferredoxin oxidoreductase subunit beta: HF329_23890.
(4) Enzyme N6-(dihydrolipoyl)lysine <=> Enzyme N6-(lipoyl)lysine. Enzyme N6-(dihydrolipoyl)lysine + NAD+ <=> Enzyme N6-(lipoyl)lysine + NADH + H+ (R07618, EC 1.8.1.4). Catalysed by dihydrolipoyl dehydrogenase: lpdA.

[Further reactions]
* alpha-D-Glucose <=> beta-D-Glucose (R01602, EC 5.1.3.3). Catalysed by aldose 1-epimerase: HF329_02235, HF329_19250.
* beta-D-Glucose => beta-D-Glucose 6-phosphate. ATP + beta-D-Glucose <=> ADP + beta-D-Glucose 6-phosphate (R01600, EC 2.7.1.2). Catalysed by glucokinase: glk; glucokinase: HF329_00260, HF329_31645.
* alpha-D-Glucose 6-phosphate <=> beta-D-Glucose 6-phosphate (R02739, EC 5.3.1.9). Catalysed by glucose-6-phosphate isomerase: pgi.
* alpha-D-Glucose 6-phosphate <=> beta-D-Fructose 6-phosphate (R02740, EC 5.3.1.9). Catalysed by glucose-6-phosphate isomerase: pgi.
* Pyruvate <=> Phosphoenolpyruvate. ATP + Pyruvate + H2O <=> AMP + Phosphoenolpyruvate + Orthophosphate (R00199, EC 2.7.9.2). Catalysed by pyruvate, water dikinase: ppsA (HF329_04675), ppsA (HF329_17150).
* Acetate => Acetyl-CoA. ATP + Acetate + CoA <=> AMP + Diphosphate + Acetyl-CoA (R00235, EC 6.2.1.1). Catalysed by acetyl-CoA synthetase: acs (HF329_24395).
* Acetaldehyde <=> Acetate. Acetaldehyde + NAD+ + H2O <=> Acetate + NADH + H+ (R00710, EC 1.2.1.3). Catalysed by aldehyde dehydrogenase (NAD+): HF329_26925.
* Acetaldehyde <=> Acetate. Acetaldehyde + NADP+ + H2O <=> Acetate + NADPH + H+ (R00711, EC 1.2.1.-). Catalysed by aldehyde dehydrogenase: HF329_20110.
* Ethanol <=> Acetaldehyde. Ethanol + NADP+ <=> Acetaldehyde + NADPH + H+ (R00746, EC 1.1.1.2). Catalysed by alcohol/geraniol dehydrogenase (NADP+): HF329_09070; alcohol dehydrogenase (NADP+): HF329_19275.
* Ethanol <=> Acetaldehyde. Ethanol + NAD+ <=> Acetaldehyde + NADH + H+ (R00754, EC 1.1.1.1). Catalysed by alcohol dehydrogenase, propanol-preferring: HF329_03615.
* D-Glucose 1-phosphate => alpha-D-Glucose. D-Glucose 1-phosphate + H2O <=> alpha-D-Glucose + Orthophosphate (R00947, EC 3.1.3.10). Catalysed by glucose-1-phosphatase: HF329_25820.
* D-Glucose 1-phosphate <=> alpha-D-Glucose 6-phosphate (R00959, EC 5.4.2.2). Catalysed by phosphoglucomutase: HF329_01125.

[Modules complete in this genome]
* Glycolysis, core module involving three-carbon compounds (M00002)
* Gluconeogenesis, oxaloacetate => fructose-6P (M00003)
* Glycolysis (Embden-Meyerhof pathway), glucose => pyruvate (M00001)
* Pyruvate oxidation, pyruvate => acetyl-CoA (M00307)
